One subsystem of phaeogem Aureococcus anophagefferens, a genome-scale metabolic model of Aureococcus anophagefferens: 7 reactions and 7 genes.

reaction | equation | compartment | EC | gene rule | PMID
1-(5-Phospho-D-ribosyl)-ATP:pyrophosphate phosphoribosyl-transferase | 1-(5-phospho-β-D-ribosyl)-ATP + diphosphate ⇌ ATP + 5-phospho-α-D-ribose 1-diphosphate | cytosol | - | EGB07785 | -
L-Histidinol-phosphate phosphohydrolase | L-histidinol phosphate + H2O → histidinol + phosphate | cytosol | - | EGB03880 | -
Phosphoribosyl-ATP pyrophosphohydrolase | 1-(5-phospho-β-D-ribosyl)-ATP + H2O → 1-(5-phospho-β-D-ribosyl)-AMP + diphosphate + H+ | cytosol | - | (EGB10406) or (EGB11805) | -
1-(5-phospho-D-ribosyl)-AMP 1,6-hydrolase | 1-(5-phospho-β-D-ribosyl)-AMP + H2O → 1-(5-phospho-β-D-ribosyl)-5-[(5-phosphoribosylamino)methylideneamino]imidazole-4-carboxamide | cytosol | - | (EGB10406) or (EGB11805) | -
N-(5'-Phospho-D-ribosylformimino)-5-amino-1- | 1-(5-phospho-β-D-ribosyl)-5-[(5-phosphoribosylamino)methylideneamino]imidazole-4-carboxamide → phosphoribulosylformimino-AICAR-phosphate | cytosol | - | (EGB10546) or (EGB11805) | -
imidazoleglycerol-phosphate synthase | phosphoribulosylformimino-AICAR-phosphate + L-glutamine → H+ + L-glutamate + D-erythro-1-(imidazol-4-yl)-glycerol 3-phosphate + 5-amino-1-(5-phospho-D-ribosyl)imidazole-4-carboxamide | cytosol | - | EGB03474 | -
D-erythro-1-(Imidazol-4-yl)glycerol 3-phosphate hydro-lyase | D-erythro-1-(imidazol-4-yl)-glycerol 3-phosphate → 3-(imidazol-4-yl)-2-oxopropyl phosphate + H2O | cytosol | - | EGB09785 | -

Subsystem: L-histidine biosynthesis